Reactions with no subsystem in unclassified Lachnospiraceae (metagenomic species pangenome msp_0812) (part 2 of 2)
Subsystem of Gut microbiome atlas model msp_0812, a genome-scale metabolic model of unclassified Lachnospiraceae (metagenomic species pangenome msp_0812). It holds 439 reactions.

216. Trihexosylceramide N-acetylhexosaminohydrolase, EC 3.2.1.52
   H2O + Globoside -> N-Acetyl-D-chondrosamine + Trihexosylceramide  (cytosol)

217. 3-Phospho-D-erythronate hydro-lyase, EC 4.2.1.11
   3-Phospho-D-erythronate <-> H2O + Phosphoenol-4-deoxy-3-tetrulosonate  (cytosol)

218. (S)-4-Amino-5-oxopentanoate:NADP+ 5-oxidoreductase, EC 1.2.1.41
   NADP + Phosphate + L-Glutamate1-semialdehyde <-> NADPH + L-Glutamyl 1-phosphate  (cytosol)

219. Androstan-3alpha,17beta-diol:NAD+ oxidoreductase, EC 1.1.1.53
   NADH + H+ + Androstanolone -> NAD + Androstan-3alpha,17beta-diol  (cytosol)

220. Glycodeoxycholate amidohydrolase, EC 3.5.1.24
   H2O + Glycodeoxycholate <-> Glycine + Deoxycholate  (cytosol)

221. acetyl-phosphate ammonia:thioredoxin disulfide, EC 1.21.4.2
   Phosphate + Glycine + 2 H+ + trdrd -> H2O + NH3 + Acetylphosphate + trdox  (cytosol)

222. peptide-L-methionine:thioredoxin-disulfide S-oxidoreductase, EC 1.8.4.11
   H2O + trdox + Peptide-L-methionine <-> trdrd + Peptide-L-methionine (S)-S-oxide  (cytosol)

223. cysteine synthase (Thiosulfate), EC 4.2.99.8, 2.5.1.47, 2.5.1.49
   H2S2O3 + O-Acetyl-L-serine + trdrd -> Acetate + Sulfite + L-Cysteine + trdox  (cytosol)

224. L-methionine:thioredoxin-disulfide S-oxidoreductase, EC 1.8.4.11, 1.8.4.13
   H2O + L-Methionine + trdox <-> trdrd + L-Methionine (S)-S-oxide  (cytosol)

225. 2'-Deoxyribonucleoside diphosphate:oxidized-thioredoxin, EC 1.17.4.1
   trdrd + Ribonucleoside diphosphate -> H2O + 2'-Deoxyribonucleoside diphosphate + trdox  (cytosol)

226. L-methionine:thioredoxin-disulfide S-oxidoreductase [L-methionine, EC 1.8.4.14
   H2O + L-Methionine + trdox <-> trdrd + L-Methionine (R)-S-oxide  (cytosol)

227. 2'-Deoxyribonucleoside triphosphate:oxydized-thioredoxin, EC 1.17.4.2
   Ribonucleoside triphosphate + trdrd -> H2O + 2'-Deoxyribonucleoside triphosphate + trdox  (cytosol)

228. Taurodeoxycholate amidohydrolase, EC 3.5.1.24
   H2O + Taurodeoxycholate <-> Taurine + Deoxycholate  (cytosol)

229. UDPgalactose:beta-D-galactosyl-1,4-N-acetyl-D-glucosamine, EC 2.4.1.87
   UDP-galactose + N-Acetyllactosamine <-> UDP + alpha-D-Galactosyl-1,3-beta-D-galactosyl-1,4-N-acetyl-D-glucosamine  (cytosol)

230. UDPgalactose:beta-D-galactosyl-beta-1,4-N-acetyl-D-glucosaminyl-, EC 2.4.1.87
   UDP-galactose + beta-D-Galactosyl-beta-1,4-N-acetyl-D-glucosaminylglycopeptide <-> UDP + alpha-D-Galactosyl-1,3-D-galactosylbeta-1,4-N-acetyglucosaminyl- glycopeptide  (cytosol)

231. ATP:L-methione S-adenosyltransferase, EC 2.5.1.6
   H2O + ATP + Selenomethionine <-> Phosphate + PPi + Se-Adenosylselenomethionine  (cytosol)

232. dTDP-6-deoxy-L-mannose:NADP+ 4-oxidoreductase, EC 1.1.1.133
   NADPH + H+ + GDP-4-oxo-L-rhamnose -> NADP + GDP-L-rhamnose  (cytosol)

233. rxn03282, EC 1.1.1.1
   NAD + 5beta-Cholestane-3alpha,7alpha,26-triol <-> NADH + H+ + 3alpha,7alpha-Dihydroxy-5beta-cholestan-26-al  (cytosol)

234. 3alpha,7alpha-Dihydroxy-5beta-cholestan-26-al:NAD+ oxidoreductase, EC 1.2.1.3
   H2O + NAD + 3alpha,7alpha-Dihydroxy-5beta-cholestan-26-al -> NADH + 2 H+ + 3alpha,7alpha-Dihydroxy-5beta-cholestanate  (cytosol)

235. Propanoyl-CoA:acetyl-CoA C-acyltransferase, EC 2.3.1.16
   CoA + 3alpha,7alpha-Dihydroxy-5beta-24-oxocholestanoyl-CoA -> Propionyl-CoA + Chenodeoxyglycocholoyl-CoA  (cytosol)

236. Selenocystathionine Lysteine-lyase (deaminating), EC 4.4.1.1
   H2O + Selenocystathionine <-> NH3 + 2-Oxobutyrate + Selenocysteine  (cytosol)

237. Bilirubin beta-diglucuronide glucuronosohydrolase, EC 3.2.1.31
   2 H2O + 4 H+ + Bilirubin-bisglucuronoside -> 2 Glucuronate + D-Urobilinogen  (cytosol)

238. Undecaprenyl-diphospho-N-acetylmuramoyl-(N-acetylglucosamine)-, EC 6.3.1.2
   ATP + NH3 + Undecaprenyl-diphospho-N-acetylmuramoyl--N-acetylglucosamine-L-ala-D-glu-meso-2-6-diaminopimeloyl-D-ala-D-ala -> ADP + Phosphate + H+ + Undecaprenyl-diphospho-N-acetylmuramoyl-(N-acetylglucosamine)-L-alanyl-D-glutaminyl-meso-2,6-diaminopimeloyl-D-alanyl-D-alanine  (cytosol)

239. Gal-beta1->3GalNAc-beta1->4Gal-beta1->4Glc-beta1->1'Cer, EC 3.2.1.23
   H2O + GA1 -> Galactose + GA2  (cytosol)

240. beta-D-Galactosyl-1,4-beta-D-glucosylceramide, EC 3.2.1.52
   H2O + GA2 -> N-Acetyl-D-chondrosamine + LacCer  (cytosol)

241. Acylneuraminyl hydrolase, EC 3.2.1.18
   H2O + GQ1 -> Neu5Ac + GT1b  (cytosol)

242. rxn03467, EC 3.2.1.18
   H2O + GT1b -> Neu5Ac + GD1b  (cytosol)

243. 2-Aryl-2-methylmalonate carboxy-lyase, EC 4.1.1.76
   H+ + 2-Aryl-2-methylmalonate <-> CO2 + 2-Arylpropionate  (cytosol)

244. rxn03548, EC 1.1.1.1
   trans-3-Chloro-2-propene-1-ol -> 2 H+ + 3-Chloroallyl aldehyde  (cytosol)

245. ADPglucose:sn-glycerol-3-phosphate 2-beta-D-glucosyltransferase, EC 1.2.1.3
   H2O + 3-Chloroallyl aldehyde -> 3 H+ + cis-3-Chloroacrylic acid  (cytosol)

246. rxn03549, EC 1.1.1.1
   cis-3-Chloro-2-propene-1-ol -> 2 H+ + 3-Chloroallyl aldehyde  (cytosol)

247. beta-D-Galactopyranosyl-(13)-N-acetyl-D-hexosamine:phosphate, EC 2.4.1.211
   Phosphate + H+ + Lacto-N-biose <-> N-Acetyl-D-glucosamine + D-Galactose 1-phosphate  (cytosol)

248. trans-hexaprenyltranstransferase, EC 2.5.1.30
   Isopentenyldiphosphate + all-trans-Hexaprenyl diphosphate -> PPi + all-trans-Heptaprenyl diphosphate  (cytosol)

249. rxn12008, EC 2.5.1.-
   Isopentenyldiphosphate + all-trans-Heptaprenyl diphosphate -> PPi + Farnesylfarnesylgeraniol  (cytosol)

250. (E)-octaprenyl-diphosphate:isopentenyl-diphosphate, EC 2.5.1.11
   Isopentenyldiphosphate + Farnesylfarnesylgeraniol -> PPi + Solanesyl diphosphate  (cytosol)

251. (E)-nonaprenyl-diphosphate:isopentenyl-diphosphatenonaprenyltranstransferase, EC 2.5.1.-
   Isopentenyldiphosphate + Solanesyl diphosphate -> PPi + all trans Decaprenyl diphosphate  (cytosol)

252. di-trans,poly-cis-decaprenyl-diphosphate:isopentenyl-diphosphate, EC 2.5.1.31
   Isopentenyldiphosphate + all trans Decaprenyl diphosphate -> PPi + Bactoprenyl diphosphate  (cytosol)

253. murein polymerizing transglycosylase 2 (three linked units)
   Undecaprenyl-diphospho-N-acetylmuramoyl--N-acetylglucosamine-L-ala-D-glu-meso-2-6-diaminopimeloyl-D-ala-D-ala + two linked disacharide pentapeptide murein units (uncrosslinked, middle of chain) <-> Bactoprenyl diphosphate + three linked disacharide pentapeptide murein units (uncrosslinked, middle of chain)  (cytosol)

254. murein crosslinking transpeptidase 1A:(A2pm->D-ala) (periplasm)
   three linked disacharide pentapeptide murein units (uncrosslinked, middle of chain) <-> 2 D-Alanine + three disacharide linked murein units (pentapeptide crosslinked tetrapeptide (A2pm->D-ala) tetrapeptide corsslinked tetrapeptide (A2pm->D-ala)) (middle of chain)  (cytosol)

255. murein D,D-carboxypeptidase (murein5px4p) (periplasm), EC 3.4.16.4
   H2O + two disacharide linked murein units, pentapeptide crosslinked tetrapeptide (A2pm->D-ala) (middle of chain) <-> D-Alanine + two disacharide linked murein units, tetrapeptide corsslinked tetrapeptide (A2pm->D-ala) (middle of chain)  (cytosol)

256. murein D,D-carboxypeptidase (murein5px4px4p) (periplasm), EC 3.4.16.4
   H2O + three disacharide linked murein units (pentapeptide crosslinked tetrapeptide (A2pm->D-ala) tetrapeptide corsslinked tetrapeptide (A2pm->D-ala)) (middle of chain) <-> D-Alanine + three disacharide linked murein units (tetrapeptide crosslinked tetrapeptide (A2pm->D-ala) & tetrapeptide corsslinked tetrapeptide (A2pm->D-ala)) (middle of chain)  (cytosol)

257. murein D,D-carboxypeptidase (murein5p5p) (periplasm), EC 3.4.16.4
   H2O + two linked disacharide pentapeptide murein units (uncrosslinked, middle of chain) <-> D-Alanine + two linked disacharide pentapeptide and tetrapeptide murein units (uncrosslinked, middle of chain)  (cytosol)

258. murein D,D-carboxypeptidase (murein5p4p) (periplasm), EC 3.4.16.4
   H2O + two linked disacharide pentapeptide and tetrapeptide murein units (uncrosslinked, middle of chain) <-> D-Alanine + two linked disacharide tetrapeptide murein units (uncrosslinked, middle of chain)  (cytosol)

259. murein D,D-carboxypeptidase (murein5p3p) (periplasm), EC 3.4.16.4
   H2O + two linked disacharide pentapeptide and tripeptide murein units (uncrosslinked, middle of chain) <-> D-Alanine + two linked disacharide tetrapeptide and tripeptide murein units (uncrosslinked, middle of chain)  (cytosol)

260. murein L,D-carboxypeptidase (murein4p4p) (periplasm), EC 3.4.17.13
   H2O + two linked disacharide tetrapeptide murein units (uncrosslinked, middle of chain) <-> D-Alanine + two linked disacharide tetrapeptide and tripeptide murein units (uncrosslinked, middle of chain)  (cytosol)

261. murein L,D-carboxypeptidase (murein4p3p) (periplasm), EC 3.4.17.13
   H2O + two linked disacharide tetrapeptide and tripeptide murein units (uncrosslinked, middle of chain) <-> D-Alanine + two linked disacharide tripeptide murein units (uncrosslinked, middle of chain)  (cytosol)

262. murein D,D-endopeptidase (murein5px4p) (periplasm)
   H2O + two disacharide linked murein units, pentapeptide crosslinked tetrapeptide (A2pm->D-ala) (middle of chain) <-> two linked disacharide pentapeptide and tetrapeptide murein units (uncrosslinked, middle of chain)  (cytosol)

263. nitric oxide, NAD(P)H2:oxygen oxidoreductase, EC 1.14.12.17
   NADH + 2 O2 + 2 NO -> NAD + H+ + 2 Nitrate  (cytosol)

264. nitric oxide, NADPH2:oxygen oxidoreductase, EC 1.14.12.17
   NADPH + 2 O2 + 2 NO -> NADP + H+ + 2 Nitrate  (cytosol)

265. rxn04866, EC 1.1.1.271
   NADPH + H+ + GDP-4-keto-6-L-deoxygalactose -> NADP + GDP-L-fucose  (cytosol)

266. CoA:NADP+ oxidoreductase, EC 1.8.1.14
   NADPH + H+ + CoA-disulfide -> NADP + 2 CoA  (cytosol)

267. 5'-ribonucleotide phosphohydrolase, EC 3.1.3.5
   H2O + 5'-Ribonucleotide -> Phosphate + H+ + Ribonucleoside  (cytosol)

268. S-prenyl-L-cysteine:oxygen oxidoreductase, EC 1.8.3.5
   H2O + O2 + Prenyl-L-cysteine -> H2O2 + L-Cysteine + Prenal  (cytosol)

269. FACOAL140(ISO), EC 6.2.1.3
   ATP + CoA + H+ + fa1 -> PPi + AMP + fa1coa  (cytosol)

270. FACOAL150(anteiso), EC 6.2.1.3
   ATP + CoA + H+ + fa4 -> PPi + AMP + fa4coa  (cytosol)

271. FACOAL150(ISO), EC 6.2.1.3
   ATP + CoA + H+ + fa3 -> PPi + AMP + fa3coa  (cytosol)

272. FACOAL160(ISO), EC 6.2.1.3
   ATP + CoA + H+ + fa6 -> PPi + AMP + fa6coa  (cytosol)

273. FACOAL170(anteiso), EC 6.2.1.3
   ATP + CoA + H+ + fa12 -> PPi + AMP + fa12coa  (cytosol)

274. FACOAL170(ISO), EC 6.2.1.3
   ATP + CoA + H+ + fa11 -> PPi + AMP + fa11coa  (cytosol)

275. Chloride:hydrogen-peroxide oxidoreductase, EC 1.11.1.10
   H2O2 + 2 Cl- + 2 RH <-> 2 H2O + 2 RCl  (cytosol)

276. Acyl-CoA hydrolase, EC 3.1.2.18, 3.1.2.19, 3.1.2.20
   H2O + Acyl-CoA -> CoA + Carboxylic acid + H+  (cytosol)

277. Aldehyde:NAD+ oxidoreductase, EC 1.2.1.3
   H2O + NAD + RCHO -> NADH + Carboxylic acid + 2 H+  (cytosol)

278. Secondary_alcohol:NAD+ oxidoreductase, EC 1.1.1.1
   NADH + H+ + Ketone -> NAD + Secondary alcohol  (cytosol)

279. Orthophosphoric-monoester phosphohydrolase (alkaline optimum), EC 3.1.3.1, 3.1.3.2
   H2O + Phosphate monoester -> Phosphate + Alcohol + H+  (cytosol)

280. Dethiobiotin:sulfur sulfurtransferase, EC 2.8.1.6
   2 S-Adenosyl-L-methionine + S + Dethiobiotin -> 2 L-Methionine + BIOT + 2 5'-Deoxyadenosine  (cytosol)

281. Formate acetyltransferase-glycine, EC 1.97.1.4
   S-Adenosyl-L-methionine + Dihydroflavodoxin + [Formate C-acetyltransferase]-glycine <-> L-Methionine + 5'-Deoxyadenosine + Flavodoxin semiquinone + [Formate C-acetyltransferase]-glycin-2-yl radical  (cytosol)

282. L-Histidinal:NAD+ oxidoreductase, EC 1.1.1.23
   2 NADH + H+ + L-Histidine -> H2O + 2 NAD + L-Histidinal  (cytosol)

283. (S)-2-Hydroxy-acid:oxygen 2-oxidoreductase, EC 1.1.3.15
   O2 + (S)-2-Hydroxyacid -> H2O2 + 2-Oxo acid  (cytosol)

284. rxn05778, EC 1.4.1.1, 1.4.1.2, 1.4.1.3, 1.4.1.4, 1.4.1.5, 1.4.1.7, 1.4.1.8, 1.4.1.9, 1.4.1.10, 1.4.1.12, 1.4.1.15, 1.4.1.19, 1.4.1.20
   NADH + NH3 + 2-Oxo acid -> H2O + NAD + alpha-Amino acid  (cytosol)

285. rxn05779, EC 1.4.1.1, 1.4.1.2, 1.4.1.3, 1.4.1.4, 1.4.1.5, 1.4.1.7, 1.4.1.8, 1.4.1.9, 1.4.1.10, 1.4.1.12, 1.4.1.15, 1.4.1.19, 1.4.1.20
   NADPH + NH3 + 2-Oxo acid -> H2O + NADP + alpha-Amino acid  (cytosol)

286. acyl-[acyl-carrier-protein]:NAD+ oxidoreductase, EC 1.3.1.9
   NADH + H+ + trans-2,3-Dehydroacyl-[acyl-carrier protein] -> NAD + Acyl-[acyl-carrier protein]  (cytosol)

287. NADH:ubiquinone oxidoreductase, EC 1.6.5.3
   NADH + H+ + Q -> NAD + QH2  (cytosol)

288. Protein glutamine amidohydrolase, EC 3.5.1.44
   H2O + Protein glutamine -> NH3 + Protein glutamate  (cytosol)

289. ATP:protein-L-histidine N(pi)-phosphotransferase, EC 2.7.13.1
   ADP + H+ + Protein N-pros-phosphohistidine -> ATP + Protein histidine  (cytosol)

290. UDPgalactose:beta-D-galactosyl-1,4-N-acetyl-D-glucosaminide, EC 2.4.1.87
   UDP-galactose + beta-D-Galactosyl-1,4-N-acetyl-D-glucosaminyl-R <-> UDP + alpha-D-Galactosyl-1,3-beta-D-galactosyl-1,4-N-acetyl-D- glucosaminyl-R  (cytosol)

291. rxn06285, EC 2.1.1.72
   S-Adenosyl-L-methionine + DNA adenine -> S-Adenosyl-homocysteine + H+ + DNA 6-methylaminopurine  (cytosol)

292. tRNA-uridine uracilmutase, EC 5.4.99.12
   tRNA uridine -> tRNA pseudouridine  (cytosol)

293. alpha-L-fucoside fucohydrolase, EC 3.2.1.51
   H2O + alpha-L-Fucoside -> Alcohol + L-Fucose  (cytosol)

294. (3R)-3-Hydroxyacyl-CoA hydro-lyase, EC 4.2.1.17
   (R)-3-Hydroxyacyl-CoA <-> H2O + cis-2,3-Dehydroacyl-CoA  (cytosol)

295. S-Adenosyl-L-methionine:unsaturated-phospholipid methyltransferase, EC 2.1.1.79
   S-Adenosyl-L-methionine + Phospholipid olefinic fatty acid -> S-Adenosyl-homocysteine + H+ + Phospholipid cyclopropane fatty acid  (cytosol)

296. ADP-D-ribosyl-[dinitrogen reductase] ADPribosylhydrolase, EC 3.2.2.24
   H2O + ADP-D-ribosyl-[dinitrogen reductase] <-> ADP-D-ribose + [Dinitrogen reductase]  (cytosol)

297. rxn06394, EC 3.2.1.18
   H2O + GM3 -> Neu5Ac + LacCer  (cytosol)

298. tRNA-guanine:queuine tRNA-ribosyltransferase, EC 2.4.2.29
   Base Q + tRNA guanine -> H+ + Guanine + tRNA queuine  (cytosol)

299. Monocarboxylic acid amide amidohydrolase, EC 3.5.1.4
   H2O + Monocarboxylic acid amide -> NH3 + Carboxylic acid  (cytosol)

300. NADH:protein-disulfide oxidoreductase, EC 1.8.1.8
   NAD + Protein dithiol -> NADH + H+ + Protein disulfide  (cytosol)

301. NADPH:protein-disulfide oxidoreductase, EC 1.8.1.8
   NADP + Protein dithiol <-> NADPH + H+ + Protein disulfide  (cytosol)

302. S-(2-Hydroxyacyl)glutathione hydrolase, EC 3.1.2.6
   H2O + S-(2-Hydroxyacyl)glutathione -> GSH + 2-Hydroxy carboxylate  (cytosol)

303. arsenate reductase, EC 1.20.4.1
   2 GSH + 2 H+ + Arsenate <-> H2O + Oxidized glutathione + Arsenite  (cytosol)

304. Aminoacyl-tRNA aminoacylhydrolase, EC 3.1.1.29
   H2O + N-Substituted aminoacyl-tRNA -> H+ + tRNA + N-Substituted amino acid  (cytosol)

305. Digalactosyl-diacylglycerol galactohydrolase, EC 3.2.1.22
   H2O + DGDG -> Galactose + MGDG  (cytosol)

306. rxn06760, EC 3.2.1.18
   H2O + GD1a -> Neu5Ac + GM1  (cytosol)

307. D-Galactosyl-N-acetyl-D-galactosaminyl-(N-acetylneuraminyl)-D-, EC 3.2.1.23
   H2O + GM1 -> Galactose + GM2  (cytosol)

308. rxn06752, EC 3.2.1.18
   H2O + GM2 -> Neu5Ac + GA2  (cytosol)

309. Cyanoglycoside glucohydrolase, EC 3.2.1.21
   H2O + Cyanoglycoside -> D-Glucose + Cyanohydrin  (cytosol)

310. UDP-glucose:1,2-diacyl-3-O-(alpha-D-glucopyranosyl)-sn-glycerol, EC 2.4.1.208
   UDP-glucose + 1,2-Diacyl-3-O-(alpha-D-glucopyranosyl)-sn-glycerol <-> UDP + Glcalpha1->2Glcalpha1->3acyl2Gro  (cytosol)

311. rxn06889, EC 1.1.1.1
   cis-3-Chloro-2-propene-1-ol -> 2 H+ + cis-3-Chloroallyl aldehyde  (cytosol)

312. Formyl-L-methionyl peptide amidohydrolase, EC 3.5.1.88
   H2O + Formyl-L-methionyl peptide <-> Formate + H+ + Methionyl peptide  (cytosol)

313. rubredoxin:superoxide oxidoreductase, EC 1.15.1.2
   2 H+ + O2- + Reduced rubredoxin <-> H2O2 + Oxidized rubredoxin  (cytosol)

314. rxn07056, EC 3.5.1.1, 3.5.1.2, 3.5.1.3, 3.5.1.4, 3.5.1.5, 3.5.1.6, 3.5.1.12, 3.5.1.19, 3.5.1.20, 3.5.1.29, 3.5.1.30, 3.5.1.35, 3.5.1.38, 3.5.1.42, 3.5.1.43, 3.5.1.44
   H2O + Amide -> NH3 + Carboxylic acid  (cytosol)

315. rxn07059, EC 3.5.3.5, 3.5.3.6, 3.5.3.9, 3.5.3.12, 3.5.3.13
   NH3 + Amide -> H2O + H+ + Amidines  (cytosol)

316. FAD AMP-lyase (cyclic-FMN-forming), EC 4.6.1.15
   AMP + Riboflavin cyclic-4',5'-phosphate -> FAD  (cytosol)

317. rxn07846, EC 4.6.1.-
   2 GTP <-> 2 PPi + cdiGMP  (cytosol)

318. cyclic bis(3->5')diguanylate 3-guanylylhydrolase, EC 3.1.4.52
   H2O + cdiGMP <-> 5'-Phosphoguanylyl(3'->5')guanosine  (cytosol)

319. 3-oxoacyl-[acyl-carrier-protein] reductase (n-C12:1), EC 1.1.1.100
   NADPH + H+ + 3-oxo-cis-dodec-5-enoyl-[acyl-carrier protein] -> NADP + (R)-3-hydroxy-cis-dodec-5-enoyl-[acyl-carrier protein]  (cytosol)

320. 3-oxoacyl-[acyl-carrier-protein] reductase (n-C14:1), EC 1.1.1.100
   NADPH + H+ + 3-oxo-cis-myristol-7-eoyl-[acyl-carrier protein] -> NADP + (R)-3-hydroxy-cis-myristol-7-eoyl-[acyl-carrier protein]  (cytosol)

321. 3-oxoacyl-[acyl-carrier-protein] reductase (n-C16:1), EC 1.1.1.100
   NADPH + H+ + 3-oxo-cis-palm-9-eoyl-[acyl-carrier protein] -> NADP + (R)-3-hydroxy-cis-palm-9-eoyl-[acyl-carrier protein]  (cytosol)

322. 3-oxoacyl-[acyl-carrier-protein] reductase (n-C18:0), EC 1.1.1.100
   NADPH + H+ + 3-Oxooctadecanoyl-[acyl-carrier protein] -> NADP + R-3-Hydroxyoctadecanoyl-acyl-carrierprotein-  (cytosol)

323. 3-oxoacyl-[acyl-carrier-protein] reductase (n-C18:1), EC 1.1.1.100
   NADPH + H+ + 3-oxo-cis-vacc-11-enoyl-[acyl-carrier protein] -> NADP + (R)-3-hydroxy-cis-vacc-11-enoyl-[acyl-carrier protein]  (cytosol)

324. 3-oxoacyl-[acyl-carrier-protein] reductase (n-C4:0), EC 1.1.1.100
   NADPH + H+ + Acetoacetyl-ACP -> NADP + (R)-3-Hydroxyacyl-[acyl-carrier protein]  (cytosol)

325. Arbutin 6-phosphate glucohydrolase, EC 3.2.1.86
   H2O + Arbutin-6P -> D-glucose-6-phosphate + Quinol  (cytosol)

326. Biotin synthase, EC 2.8.1.6
   S-Adenosyl-L-methionine + S + Dethiobiotin -> L-Methionine + H+ + BIOT + 5'-Deoxyadenosine  (cytosol)

327. cyclopropane fatty acid synthase (Phosphatidylglycerol, n-C16:0), EC 2.1.1.79
   2 S-Adenosyl-L-methionine + Phosphatidylglycerol dihexadec-9-enoyl -> 2 S-Adenosyl-homocysteine + 2 H+ + cyclopropane phosphatidylglycerol dihexadec-9,10-cyclo-anoyl  (cytosol)

328. cyclopropane fatty acid synthase (Phosphatidylglycerol, n-C18:0), EC 2.1.1.79
   2 S-Adenosyl-L-methionine + Phosphatidylglycerol dioctadec-11-enoyl -> 2 S-Adenosyl-homocysteine + 2 H+ + cyclopropane phosphatidylglycerol dioctadec-11,12-cyclo-anoyl  (cytosol)

329. diacylglycerol kinase (n-C12:0), EC 2.7.1.107
   ATP + 1,2-Diacyl-sn-glycerol didodecanoyl -> ADP + 1,2-didodecanoyl-sn-glycerol 3-phosphate  (cytosol)

330. diacylglycerol kinase (n-C14:0), EC 2.7.1.107
   ATP + 1,2-Diacyl-sn-glycerol ditetradecanoyl -> ADP + 1,2-ditetradecanoyl-sn-glycerol 3-phosphate  (cytosol)

331. diacylglycerol kinase (n-C14:1), EC 2.7.1.107
   ATP + 1,2-Diacyl-sn-glycerol ditetradec-7-enoyl -> ADP + 1,2-ditetradec-7-enoyl-sn-glycerol 3-phosphate  (cytosol)

332. diacylglycerol kinase (n-C16:0), EC 2.7.1.107
   ATP + 1,2-Diacyl-sn-glycerol dihexadecanoyl -> ADP + 1,2-dihexadecanoyl-sn-glycerol 3-phosphate  (cytosol)

333. diacylglycerol kinase (n-C16:1), EC 2.7.1.107
   ATP + 1,2-Diacyl-sn-glycerol dihexadec-9-enoyl -> ADP + 1,2-dihexadec-9-enoyl-sn-glycerol 3-phosphate  (cytosol)

334. diacylglycerol kinase (n-C18:0), EC 2.7.1.107
   ATP + 1,2-Diacyl-sn-glycerol dioctadecanoyl -> ADP + 1,2-dioctadecanoyl-sn-glycerol 3-phosphate  (cytosol)

335. diacylglycerol kinase (n-C18:1), EC 2.7.1.107
   ATP + 1,2-Diacyl-sn-glycerol dioctadec-11-enoyl -> ADP + 1,2-dioctadec-11-enoyl-sn-glycerol 3-phosphate  (cytosol)

336. enoyl-[acyl-carrier-protein] reductase (NADH) (n-C12:1), EC 1.3.1.9
   NADH + H+ + trans-3-cis-5-dodecenoyl-[acyl-carrier protein] -> NAD + cis-dodec-5-enoyl-[acyl-carrier protein]  (cytosol)

337. enoyl-[acyl-carrier-protein] reductase (NADH) (n-C14:1), EC 1.3.1.9
   NADH + H+ + trans-3-cis-7-myristoleoyl-[acyl-carrier protein] -> NAD + Tetradecenoyl-ACP  (cytosol)

338. enoyl-[acyl-carrier-protein] reductase (NADH) (n-C16:1), EC 1.3.1.9
   NADH + H+ + trans-3-cis-9-palmitoleoyl-[acyl-carrier protein] -> NAD + Hexadecenoyl-ACP  (cytosol)

339. enoyl-[acyl-carrier-protein] reductase (NADH) (n-C18:0), EC 1.3.1.9
   NADH + H+ + trans-octadec-2-enoyl-[acyl-carrier protein] -> NAD + Octadecanoyl-ACP  (cytosol)

340. enoyl-[acyl-carrier-protein] reductase (NADH) (n-C18:1), EC 1.3.1.9
   NADH + H+ + trans-3-cis-11-vacceoyl-[acyl-carrier protein] -> NAD + Octadecenoyl-ACP  (cytosol)

341. 3-hydroxyacyl-CoA dehydratase (3-hydroxyoctadecanoyl-CoA), EC 4.2.1.17
   H2O + (2E)-Octadecenoyl-CoA -> (S)-3-Hydroxyoctadecanoyl-CoA  (cytosol)

342. fatty-acid-CoA ligase (decanoate transport via vectoral Co-A coupling), EC 6.2.1.3
   ATP + CoA + H+ + Decanoate -> PPi + AMP + Decanoyl-CoA  (cytosol)

343. fatty-acid-CoA ligase (dodecanoate transport via vectoral Co-A coupling), EC 6.2.1.3
   ATP + CoA + H+ + ddca -> PPi + AMP + Lauroyl-CoA  (cytosol)

344. fatty-acid-CoA ligase (tetradecenoate transport via vectoral Co-A coupling), EC 6.2.1.3
   ATP + CoA + H+ + tetradecenoate -> PPi + AMP + Tetradecenoyl-CoA  (cytosol)

345. fatty-acid-CoA ligase (hexadecenoate transport via vectoral Co-A coupling), EC 6.2.1.3
   ATP + CoA + H+ + hexadecenoate -> PPi + AMP + Hexadecenoyl-CoA  (cytosol)

346. fatty-acid-CoA ligase (octadecanoate transport via vectoral Co-A coupling), EC 6.2.1.3
   ATP + CoA + H+ + ocdca -> PPi + AMP + strcoa  (cytosol)

347. fatty-acid-CoA ligase (octadecenoate transport via vectoral Co-A coupling), EC 6.2.1.3
   ATP + CoA + H+ + octadecenoate -> PPi + AMP + Octadecenoyl-CoA  (cytosol)

348. fatty-acid-CoA ligase (hexanoate transport via vectoral Co-A coupling), EC 6.2.1.3
   ATP + CoA + H+ + Hexanoate -> PPi + AMP + Hexanoyl-CoA  (cytosol)

349. fatty-acid-CoA ligase (octanoate transport via vectoral Co-A coupling), EC 6.2.1.3
   ATP + CoA + H+ + octanoate -> PPi + AMP + Octanoyl-CoA  (cytosol)

350. Glycerophosphodiester phosphodiesterase (Glycerophosphoserine), EC 3.1.4.46
   H2O + Glycerophosphoserine -> L-Serine + Glycerol-3-phosphate  (cytosol)

351. Phosphatidylserine syntase (Ecoli), EC 2.7.8.8
   L-Serine + CDP-diacylglycerol -> CMP + phosphatidylserine (Ecoli)  (cytosol)

352. Phosphatidylserine decarboxylase (Ecoli), EC 4.1.1.65
   H+ + phosphatidylserine (Ecoli) -> CO2 + Phosphatidylethanolamine (Ecoli)  (cytosol)

353. Glycerophosphodiester phosphodiesterase (Glycerophosphoglycerol), EC 3.1.4.46
   H2O + Glycerophosphoglycerol -> Glycerol-3-phosphate + Glycerol  (cytosol)

354. 3-ketoacyl-CoA thiolase, EC 2.3.1.16
   CoA + 3-Oxostearoyl-CoA -> Acetyl-CoA + Palmitoyl-CoA  (cytosol)

355. L-Lactate dehydrogenase (ubiquinone), EC 1.1.2.3
   L-Lactate + Ubiquinone-8 -> Pyruvate + Ubiquinol-8  (cytosol)

356. L-Lactate dehydrogenase (menaquinone), EC 1.1.2.3
   L-Lactate + Menaquinone 8 -> Pyruvate + Menaquinol 8  (cytosol)

357. Lysyl-tRNA synthetase, EC 6.1.1.6
   ATP + L-Lysine + H+ + tRNA(Lys) -> PPi + AMP + L-Lysine-tRNA (Lys)  (cytosol)

358. murein L,D-carboxypeptidase (murein5px4p) (periplasm), EC 3.4.17.13
   H2O + two disacharide linked murein units, pentapeptide crosslinked tetrapeptide (A2pm->D-ala) (middle of chain) <-> Ala-Ala + two disacharide linked murein units, tripeptide crosslinked tetrapeptide (A2pm->D-ala) (middle of chain)  (cytosol)

359. murein L,D-carboxypeptidase (murein5p5p) (periplasm), EC 3.4.17.13
   H2O + two linked disacharide pentapeptide murein units (uncrosslinked, middle of chain) <-> Ala-Ala + two linked disacharide pentapeptide and tripeptide murein units (uncrosslinked, middle of chain)  (cytosol)

360. murein L,D-carboxypeptidase (murein5px3p) (periplasm), EC 3.4.17.13
   H2O + two disacharide linked murein units, pentapeptide corsslinked tripeptide (A2pm->A2pm) (middle of chain) <-> Ala-Ala + two disacharide linked murein units, tripeptide crosslinked tripeptide (A2pm->A2pm) (middle of chain)  (cytosol)

361. 5'-nucleotidase (dIMP), EC 3.1.3.5
   H2O + dIMP -> Phosphate + H+ + Deoxyinosine  (cytosol)

362. Nucleoside triphosphate tripolyhydrolase, EC 3.1.5.1
   H2O + GTP -> H+ + Guanosine + Triphosphate  (cytosol)

363. polyphosphate kinase, EC 2.7.4.1
   ATP + Phosphate + H+ <-> ADP + PPi  (cytosol)

364. UDP-N-acetyl-D-glucosamine pyrophosphohydrolase (periplasm), EC 3.6.1.45
   H2O + UDP-N-acetylglucosamine -> UMP + N-Acetyl-D-glucosamine1-phosphate  (cytosol)

365. UDPgalactose pyrophosphohydrolase, EC 3.6.1.45
   H2O + UDP-galactose -> UMP + D-Galactose 1-phosphate  (cytosol)

366. UDP-D-glucuronate pyrophosphohydrolase (periplasm), EC 3.6.1.45
   H2O + UDPglucuronate -> UMP + D-Glucuronate 1-phosphate  (cytosol)

367. 1,4-alpha-glucan branching enzyme, EC 2.4.1.18
   Amylose <-> Glycogen  (cytosol)

368. cpd00155 phosphorylase, EC 2.4.1.1
   Phosphate + H+ + Glycogen <-> Glucose-1-phosphate + glycogen(n-1)  (cytosol)

369. glycogen phosphorylase, EC 2.4.1.1
   Phosphate + H+ + branching glycogen <-> Glucose-1-phosphate + glycogen(n-1)branch  (cytosol)

370. glycogen synthase (ADPGlc), EC 2.4.1.21
   ADPglucose + glycogen(n-1) <-> ADP + Glycogen  (cytosol)

371. 1,4-alpha-glucan branching enzyme (glycogen -> bglycogen), EC 2.4.1.18
   Glycogen <-> branching glycogen  (cytosol)

372. glutamate-5-semialdehyde dehydrogenase, EC 1.2.1.41
   NADH + L-Glutamyl 5-phosphate <-> NAD + Phosphate + L-Glutamate5-semialdehyde  (cytosol)

373. fatty-acid--CoA ligase (n-C26:0), peroxisomal, EC 6.2.1.3
   ATP + CoA + H+ + hexacosanoate -> PPi + AMP + Hexacosanoyl-CoA  (cytosol)

374. fatty-acid--CoA ligase (n-C24:0), peroxisomal, EC 6.2.1.3
   ATP + CoA + H+ + tetracosanoate -> PPi + AMP + Lignoceroyl-CoA  (cytosol)

375. fatty-acid--CoA ligase (octadecynoate), EC 6.2.1.3
   ATP + CoA + H+ + octadecynoate -> PPi + AMP + Octadecynoyl-CoA  (cytosol)

376. 3-hydroxyacyl-CoA dehydratase (3-hydroxyhexacosyl-CoA), peroxisomal, EC 4.2.1.17
   H2O + trans-Hexacos-2-enoyl-CoA <-> (S)-3-Hydroxyhexacosyl-CoA  (cytosol)

377. acetyl-CoA acyltransferase (tetracosanoyl-CoA), peroxisomal, EC 2.3.1.16
   CoA + 3-Oxohexacosyl-CoA -> Acetyl-CoA + Lignoceroyl-CoA  (cytosol)

378. biotin synthase, EC 2.8.1.6
   S + Dethiobiotin -> 2 H+ + BIOT  (cytosol)

379. 4-amino-5-hydroxymethyl-2-methylpyrimidine synthetase
   AIR -> Phosphate + Glycolaldehyde + Toxopyrimidine  (cytosol)

380. cytosine 5-methyltransferase, EC 2.1.1.37
   S-Adenosyl-L-methionine + Cytosine -> S-Adenosyl-homocysteine + H+ + 5-Methylcytosine  (cytosol)

381. dihydroxy-acid dehydratase (2,3-dihydroxy-3-methylpentanoate), EC 4.2.1.9
   2,3-Dihydroxy-3-methylvalerate -> H2O + (R)-2-Oxo-3-methylpentanoate  (cytosol)

382. alpha-amylase, EC 3.2.1.1
   Starch <-> Dextrin  (cytosol)

383. alpha-N-arabinofuranosidase, EC 3.2.1.55
   2 H2O + Arabinan <-> 3 L-Arabinose  (cytosol)

384. 3-phytase, EC 3.1.3.8
   H2O + Phytate -> Phosphate + H+ + Inositol 1,3,4,5,6-pentakisphosphate  (cytosol)

385. Salicin 6-phosphate glucohydrolase, EC 3.2.1.86
   H2O + Salicin-6P -> D-glucose-6-phosphate + Saligenin  (cytosol)

386. xylan 1,4-beta-xylosidase, EC 3.2.1.37
   H2O + 1,4-beta-D-Xylan <-> Xylose  (cytosol)

387. fatty-acid--CoA ligase (Iso-C16:1), EC 6.2.1.3
   ATP + CoA + Fatty acid (Iso-C16:1) -> PPi + AMP + Iso-C16:1 CoA  (cytosol)

388. fatty-acid--CoA ligase (anteiso-C17:1), EC 6.2.1.3
   ATP + CoA + Fatty acid (Anteiso-C17:1) -> PPi + AMP + Anteiso-C17:1 CoA  (cytosol)

389. fatty-acid--CoA ligase (Iso-C17:1), EC 6.2.1.3
   ATP + CoA + Fatty acid (Iso-C17:1) -> PPi + AMP + Iso-C17:1 CoA  (cytosol)

390. dCMP deaminase (CMP), EC 3.5.4.12
   H2O + CMP + H+ -> NH3 + UMP  (cytosol)

391. NAD kinase (GTP), EC 2.7.1.23
   NAD + GTP -> NADP + GDP  (cytosol)

392. NAD kinase (dGTP), EC 2.7.1.23
   NAD + dGTP -> NADP + dGDP  (cytosol)

393. NAD kinase (dTTP), EC 2.7.1.23
   NAD + TTP -> NADP + dTDP  (cytosol)

394. cob(I)alamin adenosyltransferase, EC 2.5.1.17
   H2O + ATP + Cbl <-> Phosphate + PPi + Calomide  (cytosol)

395. CDP-glycerol:poly(glycerophosphate) glycerophosphotransferase, EC 2.7.8.12
   45 CDPglycerol + N-Acetyl-beta-D-mannosaminyl-1,4-N-acetyl-D- glucosaminyldiphosphoundecaprenol -> 45 CMP + Prenol-45n teichoic acid  (cytosol)

396. isoheptadecanoyl-phosphatidylserine decarboxylase, EC 4.1.1.65
   CO2 + Diisoheptadecanoylphosphatidylethanolamine -> 2 H+ + Diisoheptadecanoylphosphatidylserine  (cytosol)

397. anteisoheptadecanoyl-phosphatidylserine decarboxylase, EC 4.1.1.65
   CO2 + Dianteisoheptadecanoylphosphatidylethanolamine -> 2 H+ + Dianteisoheptadecanoylphosphatidylserine  (cytosol)

398. isotetradecanoyl-phosphatidylserine decarboxylase, EC 4.1.1.65
   CO2 + Diisotetradecanoylphosphatidylethanolamine -> 2 H+ + Diisotetradecanoylphosphatidylserine  (cytosol)

399. isopentadecanoyl-phosphatidylserine decarboxylase, EC 4.1.1.65
   CO2 + Diisopentadecanoylphosphatidylethanolamine -> 2 H+ + Diisopentadecanoylphosphatidylserine  (cytosol)

400. anteisopentadecanoyl-phosphatidylserine decarboxylase, EC 4.1.1.65
   CO2 + Dianteisopentadecanoylphosphatidylethanolamine -> 2 H+ + Dianteisopentadecanoylphosphatidylserine  (cytosol)

401. isohexadecanoyl-phosphatidylserine decarboxylase, EC 4.1.1.65
   CO2 + Diisohexadecanoylphosphatidylethanolamine -> 2 H+ + Diisohexadecanoylphosphatidylserine  (cytosol)

402. isoheptadecanoyl-Diacylglycerol kinase, EC 2.7.1.107
   ATP + 1,2-Diisoheptadecanoyl-sn-glycerol -> ADP + 1,2-diisoheptadecanoyl-sn-glycerol 3-phosphate  (cytosol)

403. anteisoheptadecanoyl-Diacylglycerol kinase, EC 2.7.1.107
   ATP + 1,2-Dianteisoheptadecanoyl-sn-glycerol -> ADP + 1,2-dianteisoheptadecanoyl-sn-glycerol 3-phosphate  (cytosol)

404. isotetradecanoyl-Diacylglycerol kinase, EC 2.7.1.107
   ATP + 1,2-Diisotetradecanoyl-sn-glycerol -> ADP + 1,2-diisotetradecanoyl-sn-glycerol 3-phosphate  (cytosol)

405. isopentadecanoyl-Diacylglycerol kinase, EC 2.7.1.107
   ATP + 1,2-Diisopentadecanoyl-sn-glycerol -> ADP + 1,2-diisopentadecanoyl-sn-glycerol 3-phosphate  (cytosol)

406. anteisopentadecanoyl-Diacylglycerol kinase, EC 2.7.1.107
   ATP + 1,2-Dianteisopentadecanoyl-sn-glycerol -> ADP + 1,2-dianteisopentadecanoyl-sn-glycerol 3-phosphate  (cytosol)

407. isohexadecanoyl-Diacylglycerol kinase, EC 2.7.1.107
   ATP + 1,2-Diisohexadecanoyl-sn-glycerol -> ADP + 1,2-diisohexadecanoyl-sn-glycerol 3-phosphate  (cytosol)

408. palmitoyl-lipoteichoic acid synthesis (n=24), linked, unsubstituted, EC 2.7.8.12
   24 CDPglycerol + Diglucosyl-1,2 dipalmitoylglycerol -> 24 CMP + Palmitoyllipoteichoic acid (n=24), linked, unsubstituted  (cytosol)

409. myristoyl-lipoteichoic acid synthesis (n=24), linked, unsubstituted, EC 2.7.8.12
   24 CDPglycerol + Diglucosyl-1,2 dimyristoylglycerol -> 24 CMP + Myristoyllipoteichoic acid (n=24), linked, unsubstituted  (cytosol)

410. stearoyl-lipoteichoic acid synthesis (n=24), linked, unsubstituted, EC 2.7.8.12
   24 CDPglycerol + Diglucosyl-1,2 distearoylglycerol -> 24 CMP + Stearoyllipoteichoic acid (n=24), linked, unsubstituted  (cytosol)

411. isoheptadecanoyl-lipoteichoic acid synthesis (n=24), linked, unsubstituted, EC 2.7.8.12
   24 CDPglycerol + Diglucosyl-1,2 diisoheptadecanoylglycerol -> 24 CMP + Isoheptadecanoyllipoteichoic acid (n=24), linked, unsubstituted  (cytosol)

412. anteisoheptadecanoyl-lipoteichoic acid synthesis (n=24), linked, unsubstituted, EC 2.7.8.12
   24 CDPglycerol + Diglucosyl-1,2 dianteisoheptadecanoylglycerol -> 24 CMP + Anteisoheptadecanoyllipoteichoic acid (n=24), linked, unsubstituted  (cytosol)

413. isotetradecanoyl-lipoteichoic acid synthesis (n=24), linked, unsubstituted, EC 2.7.8.12
   24 CDPglycerol + Diglucosyl-1,2 diisotetradecanoylglycerol -> 24 CMP + Isotetradecanoyllipoteichoic acid (n=24), linked, unsubstituted  (cytosol)

414. isopentadecanoyl-lipoteichoic acid synthesis (n=24), linked, unsubstituted, EC 2.7.8.12
   24 CDPglycerol + Diglucosyl-1,2 diisopentadecanoylglycerol -> 24 CMP + Isopentadecanoyllipoteichoic acid (n=24), linked, unsubstituted  (cytosol)

415. anteisopentadecanoyl-lipoteichoic acid synthesis (n=24), linked, unsubstituted, EC 2.7.8.12
   24 CDPglycerol + Diglucosyl-1,2 dianteisopentadecanoylglycerol -> 24 CMP + Anteisopentadecanoyllipoteichoic acid (n=24), linked, unsubstituted  (cytosol)

416. isohexadecanoyl-lipoteichoic acid synthesis (n=24), linked, unsubstituted, EC 2.7.8.12
   24 CDPglycerol + Diglucosyl-1,2 diisohexadecanoylglycerol -> 24 CMP + Isohexadecanoyllipoteichoic acid (n=24), linked, unsubstituted  (cytosol)

417. fatty-acid--CoA ligase (Iso-C14:0), EC 6.2.1.3
   ATP + CoA + H+ + fa1 -> PPi + AMP + Iso-C14:0 CoA  (cytosol)

418. fatty-acid--CoA ligase (anteiso-C15:0), EC 6.2.1.3
   ATP + CoA + H+ + fa4 -> PPi + AMP + Anteiso-C15:0 CoA  (cytosol)

419. fatty-acid--CoA ligase (Iso-C15:0), EC 6.2.1.3
   ATP + CoA + H+ + fa3 -> PPi + AMP + Iso-C15:0 CoA  (cytosol)

420. fatty-acid--CoA ligase (Iso-C16:0), EC 6.2.1.3
   ATP + CoA + H+ + fa6 -> PPi + AMP + Iso-C16:0 CoA  (cytosol)

421. fatty-acid--CoA ligase (anteiso-C17:0), EC 6.2.1.3
   ATP + CoA + H+ + fa12 -> PPi + AMP + Anteiso-C17:0 CoA  (cytosol)

422. fatty-acid--CoA ligase (Iso-C17:0), EC 6.2.1.3
   ATP + CoA + H+ + fa11 -> PPi + AMP + Iso-C17:0 CoA  (cytosol)

423. S-Adenosyl-L-methionine:tRNA (uracil-5-)-methyltransferase, EC 2.1.1.35
   S-Adenosyl-L-methionine + tRNA uridine -> S-Adenosyl-homocysteine + H+ + tRNA containing thymine  (cytosol)

424. S-Adenosyl-L-methionine:tRNA (guanine-N1-)-methyltransferase, EC 2.1.1.31
   S-Adenosyl-L-methionine + tRNA guanine -> S-Adenosyl-homocysteine + H+ + tRNA containing N1-methylguanine  (cytosol)

425. S-Adenosyl-L-methionine:tRNA (guanine-N7-)-methyltransferase, EC 2.1.1.33
   S-Adenosyl-L-methionine + tRNA guanine -> S-Adenosyl-homocysteine + tRNA containing N7-methylguanine  (cytosol)

426. rxn11599, EC 3.5.2.6
   H2O + Penicillin G -> H+ + Benzylpenicilloic acid  (cytosol)

427. S-Adenosyl-L-methionine:tRNA (uracil-5-)-methyltransferase, EC 2.1.1.35
   S-Adenosyl-L-methionine + tRNA UpsiC -> S-Adenosyl-homocysteine + H+ + tRNA TpsiC  (cytosol)

428. ferrochelatase
   Fe2+ + Protoporphyrin <-> Heme + 2 H+  (cytosol)

429. 3-Hydroxybutyryl-CoA-hydratase
   H2O + Crotonyl-CoA <-> 3-Hydroxybutyryl-CoA  (cytosol)

430. 3-Hydroxybutyryl-CoA-reductase
   NAD + 3-Hydroxybutyryl-CoA <-> NADH + H+ + Acetoacetyl-CoA  (cytosol)

431. ferredoxin-NADP reductase, EC 1.18.1.2
   NADP + H+ + ferrodoxin (reduced form 4:2) <-> NADPH + ferrodoxin (oxidized form 4:2)  (cytosol)

432. L-Lactate dehydrogenase (menaquinone-7), EC 1.1.2.3
   L-Lactate + Menaquinone 7 -> Pyruvate + mql7  (cytosol)

433. L-Lactate dehydrogenase (methylmenaquinone-7), EC 1.1.2.3
   L-Lactate + methylmenaquinone 7 -> Pyruvate + methymenaquinol 7  (cytosol)

434. proline oxidase, EC 1.5.1.2
   L-Proline + Ubiquinone-8 -> H+ + 1-Pyrroline-5-carboxylate + Ubiquinol-8  (cytosol)

435. Peptidoglycan subunit synthesis
   2 Undecaprenyl-diphospho-N-acetylmuramoyl--N-acetylglucosamine-L-ala-D-glu-meso-2-6-diaminopimeloyl-D-ala-D-ala -> 2 H+ + 2 Bactoprenyl diphosphate + two linked disacharide pentapeptide murein units (uncrosslinked, middle of chain)  (cytosol)

436. ATP:N-acetyl-D-hexosamine 1-phosphotransferase, EC 2.7.1.162
   ATP + N-Acetyl-D-hexosamine <-> ADP + N-Acetyl-alpha-D-hexosamine 1-phosphate  (cytosol)

437. [enzyme]-S-sulfanylcysteine:tRNA-uridine sulfurtransferase(ATP-hydrolysing), EC 2.8.1.4
   ATP + tRNA uridine + C15812 <-> PPi + AMP + C15811 + tRNA containing s2U  (cytosol)

438. ATP:[protein]-L-tyrosine O-phosphotransferase (receptor-type), EC 2.7.10.1, 2.7.10.2, 2.7.12.1, 2.7.12.2
   ATP + Protein tyrosine -> ADP + Protein tyrosine phosphate  (cytosol)

439. Protein-tyrosine-phosphate phosphohydrolase, EC 3.1.3.48
   H2O + Protein tyrosine phosphate -> Phosphate + H+ + Protein tyrosine  (cytosol)